Phagosome - Delphinapterus leucas (beluga whale)
KEGG pathway dle04145
Organism: Delphinapterus leucas (beluga whale) (Eukaryotes > Animals > Mammals > Artiodactyla)
Projected from a reference pathway through KEGG orthologs, so not all of it need apply to this organism.
Class: Cellular Processes > Transport and catabolism

Phagocytosis is the process of taking in relatively large particles by a cell, and is a central mechanism in the tissue remodeling, inflammation, and defense against infectious agents. A phagosome is formed when the specific receptors on the phagocyte surface recognize ligands on the particle surface. After formation, nascent phagosomes progressively acquire digestive characteristics. This maturation of phagosomes involves regulated interaction with the other membrane organelles, including recycling endosomes, late endosomes and lysosomes. The fusion of phagosomes and lysosomes releases toxic products that kill most bacteria and degrade them into fragments. However, some bacteria have strategies to escape the bactericidal mechanisms associated with phagocytosis and survive within host phagocytes.

[Interactions and regulation (reference wiring, genes placed by orthology)]
- The complex of EEA1 + RAB5A/RAB5B/RAB5C binds PIK3C3.
- The complex of DYNC1H1 group (DYNC1H1, DYNC2H1, DYNC1I2, DYNC1I1, DYNC1LI1, DYNC1LI2) + RAB7A/RAB7B + RILP binds the complex of TUBAL3 group (TUBAL3, TUBA1B, TUBA8, 111162959 [TUBA], 111163074 [TUBA], 111171848 [TUBA], 111171851 [TUBA], 111174050 [TUBA], 111174052 [TUBA], 111176583 [TUBA]) + TUBB6 group (TUBB6, TUBB4A, TUBB, TUBB4B, TUBB3, TUBB2A, TUBB1, 111181312 [TUBB]).
- TUBAL3 group binds TUBB6 group.

[Genes]
- PIK3C3 (111168878): phosphatidylinositol 3-kinase catalytic subunit type 3 isoform X1 [K00914; EC 2.7.1.137]
- PIKFYVE (111171780): 1-phosphatidylinositol 3-phosphate 5-kinase isoform X1 [K00921; EC 2.7.1.150]
- PIK3CA (111173839): phosphatidylinositol 4,5-bisphosphate 3-kinase catalytic subunit alpha isoform [K00922; EC 2.7.1.153]
- PIK3CB (111179235): phosphatidylinositol 4,5-bisphosphate 3-kinase catalytic subunit beta isoform isoform X1 [K00922; EC 2.7.1.153]
- PIK3CD (111187262): phosphatidylinositol 4,5-bisphosphate 3-kinase catalytic subunit delta isoform [K00922; EC 2.7.1.153]
- ALPL (111163359): alkaline phosphatase, tissue-nonspecific isozyme isoform X1 [K01077; EC 3.1.3.1]
- ALPI (111172109): intestinal-type alkaline phosphatase [K01077; EC 3.1.3.1]
- 111171097: cathepsin G-like isoform X1 [K01319; EC 3.4.21.20]
- ELANE (111170497): neutrophil elastase [K01327; EC 3.4.21.37]
- PRTN3 (111170517): LOW QUALITY PROTEIN: myeloblastin [K01350; EC 3.4.21.76]
- CTSB (111185365): cathepsin B isoform X1 [K01363; EC 3.4.22.1]
- 111166812: cathepsin L1 isoform X1 [K01365; EC 3.4.22.15]
- CTSL (111166814): cathepsin L1 [K01365; EC 3.4.22.15]
- CTSS (111169766): cathepsin S [K01368; EC 3.4.22.27]
- CTSK (111169765): cathepsin K isoform X1 [K01371; EC 3.4.22.38]
- CTSD (111170294): cathepsin D [K01379; EC 3.4.23.5]
- MMP8 (111167575): neutrophil collagenase isoform X1 [K01402; EC 3.4.24.34]
- MMP9 (111170142): matrix metalloproteinase-9 [K01403; EC 3.4.24.35]
- DNM3 (111167336): dynamin-3 isoform X1 [K01528; EC 3.6.5.5]
- DNM1 (111177171): dynamin-1 isoform X1 [K01528; EC 3.6.5.5]
- ATP6V1H (111165851): V-type proton ATPase subunit H isoform X1 [K02144]
- ATP6V1A (111164226): V-type proton ATPase catalytic subunit A [K02145; EC 7.1.2.2]
- ATP6V0D2 (111164943): V-type proton ATPase subunit d 2 [K02146]
- ATP6V0D1 (111179634): V-type proton ATPase subunit d 1 isoform X1 [K02146]
- ATP6V1B1 (111167895): V-type proton ATPase subunit B, kidney isoform [K02147]
- ATP6V1B2 (111168992): V-type proton ATPase subunit B, brain isoform [K02147]
- ATP6V1C2 (111164453): V-type proton ATPase subunit C 2 isoform X1 [K02148]
- ATP6V1C1 (111180364): V-type proton ATPase subunit C 1 isoform X1 [K02148]
- ATP6V1D (111173049): V-type proton ATPase subunit D isoform X1 [K02149]
- ATP6V1E1 (111176589): V-type proton ATPase subunit E 1 [K02150]
- ATP6V1F (111178650): V-type proton ATPase subunit F [K02151]
- ATP6V1G3 (111168339): V-type proton ATPase subunit G 3 [K02152]
- ATP6V1G2 (111170660): V-type proton ATPase subunit G 2 [K02152]
- ATP6V1G1 (111177288): V-type proton ATPase subunit G 1 [K02152]
- ATP6V0E2 (111177071): V-type proton ATPase subunit e 2 [K02153]
- ATP6V0E1 (111185469): V-type proton ATPase subunit e 1 [K02153]
- ATP6V0A1 (111166249): V-type proton ATPase 116 kDa subunit a isoform X1 [K02154]
- ATP6V0A4 (111182722): V-type proton ATPase 116 kDa subunit a [K02154]
- TCIRG1 (111183651): V-type proton ATPase 116 kDa subunit a isoform X1 [K02154]
- ATP6V0A2 (111186888): V-type proton ATPase 116 kDa subunit a isoform X1 [K02154]
- ATP6V0C (111185201): V-type proton ATPase 16 kDa proteolipid subunit [K02155]
- PIK3R2 (111166652): phosphatidylinositol 3-kinase regulatory subunit beta [K02649]
- PIK3R3 (111175760): phosphatidylinositol 3-kinase regulatory subunit gamma isoform X1 [K02649]
- PIK3R1 (111185984): phosphatidylinositol 3-kinase regulatory subunit alpha isoform X1 [K02649]
- ATP6V0B (111175714): V-type proton ATPase 21 kDa proteolipid subunit isoform X1 [K03661]
- ATP6AP1 (111170959): V-type proton ATPase subunit S1 [K03662]
- C3 (111166019): complement C3 isoform X1 [K03990]
- MBL2 (111172676): LOW QUALITY PROTEIN: mannose-binding protein C [K03991]
- 111183561: mannose-binding protein A-like isoform X1 [K03991]
- CR1 (111184732): complement receptor type 1 isoform X1 [K04011]
- CD14 (111182539): monocyte differentiation antigen CD14 [K04391]
- RAC1 (111181886): ras-related C3 botulinum toxin substrate 1 [K04392]
- DCTN1 (111169129): dynactin subunit 1 isoform X1 [K04648]
- COMP (111166713): cartilage oligomeric matrix protein isoform X1 [K04659]
- THBS3 (111166972): thrombospondin-3 isoform X1 [K04659]
- THBS2 (111167894): thrombospondin-2 isoform X1 [K04659]
- THBS4 (111184890): thrombospondin-4 [K04659]
- CFTR (111179250): cystic fibrosis transmembrane conductance regulator [K05031; EC 5.6.1.6]
- TLR1 (111170636): toll-like receptor 1 [K05398]
- TAP1 (111178660): antigen peptide transporter 1 isoform X1 [K05653; EC 7.4.2.14]
- TAP2 (111178659): antigen peptide transporter 2 isoform X1 [K05654; EC 7.4.2.14]
- ACTB (111170344): actin, cytoplasmic 1 [K05692]
- ACTG1 (111182710): actin, cytoplasmic 2 [K05692]
- ITGB1 (111178037): integrin beta-1 [K05719]
- SYK (111167662): tyrosine-protein kinase SYK isoform X1 [K05855; EC 2.7.10.2]
- 111164620: platelet glycoprotein 4-like [K06259]
- 111164621: platelet glycoprotein 4 [K06259]
- ITGAM (111182295): integrin alpha-M [K06461]
- 111170413: low affinity immunoglobulin gamma Fc region receptor III-like isoform X1 [K06463]
- ITGB2 (111186435): integrin beta-2 [K06464]
- ITGA2 (111186789): integrin alpha-2 [K06481]
- ITGA5 (111173917): integrin alpha-5 [K06484]
- ITGAV (111171639): integrin alpha-V isoform X1 [K06487]
- ITGB3 (111182589): integrin beta-3 isoform X1 [K06493]
- CD63 (111173905): CD63 antigen [K06497]
- FCAR (111181014): immunoglobulin alpha Fc receptor isoform X1 [K06513]
- LAMP2 (111168230): lysosome-associated membrane glycoprotein 2 isoform X1 [K06528]
- LAMP1 (111176362): lysosome-associated membrane glycoprotein 1 [K06528]
- MSR1 (111173452): macrophage scavenger receptor types I and II isoform X1 [K06558]
- PLA2R1 (111172979): secretory phospholipase A2 receptor [K06560]
- MRC1 (111178112): macrophage mannose receptor 1 [K06560]
- MRC2 (111182929): C-type mannose receptor 2 isoform X2 [K06560]
- CD209 (111166178): CD209 antigen [K06563]
- ITGB5 (111171786): integrin beta-5 [K06588]
- 111166690: H-2 class I histocompatibility antigen, Q10 alpha chain-like isoform X1 [K06751]
- 111170644: BOLA class I histocompatibility antigen, alpha chain BL3-7-like isoform X1 [K06751]
- 111171394: BOLA class I histocompatibility antigen, alpha chain BL3-7-like [K06751]
- 111178664: HLA class II histocompatibility antigen, DM beta chain isoform X1 [K06752]
- 111178666: HLA class II histocompatibility antigen, DM alpha chain isoform X1 [K06752]
- 111178668: HLA class II histocompatibility antigen, DO alpha chain-like [K06752]
- 111178925: boLa class II histocompatibility antigen, DQB*0101 beta chain isoform X2 [K06752]
- 111178927: HLA class II histocompatibility antigen, DQ alpha 2 chain [K06752]
- 111178928: DLA class II histocompatibility antigen, DR-1 beta chain [K06752]
- 111178929: HLA class II histocompatibility antigen, DRB1-4 beta chain isoform X1 [K06752]
- 111178931: HLA class II histocompatibility antigen, DR alpha chain [K06752]
- 115801463: HLA class II histocompatibility antigen, DO beta chain [K06752]
- 115804208: LOW QUALITY PROTEIN: HLA class II histocompatibility antigen, DRB1-4 beta chain-like [K06752]
- SEC61G (111184549): protein transport protein Sec61 subunit gamma [K07342]
- 111162959: tubulin alpha-3 chain [K07374]
- 111163074: tubulin alpha-3 chain-like [K07374]
- TUBAL3 (111170121): tubulin alpha chain-like 3 [K07374]
- 111171848: tubulin alpha-4A chain [K07374]
- 111171851: tubulin alpha-1 chain-like [K07374]
- 111174050: tubulin alpha-1A chain [K07374]
- TUBA1B (111174051): tubulin alpha-1B chain [K07374]
- 111174052: tubulin alpha-1C chain-like [K07374]
- TUBA8 (111176582): tubulin alpha-8 chain isoform X2 [K07374]
- 111176583: tubulin alpha-8 chain [K07374]
- TUBB6 (111163019): tubulin beta-6 chain [K07375]
- TUBB4A (111166070): tubulin beta-4A chain isoform X1 [K07375]
- TUBB (111170669): tubulin beta chain [K07375]
- TUBB4B (111176980): tubulin beta-4B chain [K07375]
- TUBB3 (111179686): tubulin beta-3 chain [K07375]
- TUBB2A (111181308): tubulin beta-2A chain [K07375]
- 111181312: tubulin beta-2B chain [K07375]
- TUBB1 (111186724): tubulin beta-1 chain isoform X1 [K07375]
- RAC2 (111186216): ras-related C3 botulinum toxin substrate 2 isoform X1 [K07860]
- RAB27A (111177636): ras-related protein Rab-27A isoform X1 [K07885]
- RAB27B (111180243): ras-related protein Rab-27B [K07886]
- RAB5A (111164777): ras-related protein Rab-5A isoform X1 [K07887]
- RAB5B (111173894): ras-related protein Rab-5B [K07888]
- RAB5C (111166267): ras-related protein Rab-5C [K07889]
- RAB7A (111168801): ras-related protein Rab-7a [K07897; EC 3.6.5.2]
- RAB7B (111184757): ras-related protein Rab-7b isoform X1 [K07898]
- CYBA (111179403): cytochrome b-245 light chain isoform X1 [K08009]
- NCF2 (111184640): neutrophil cytosol factor 2 isoform X1 [K08010]
- NCF1 (111182060): neutrophil cytosol factor 1 isoform X1 [K08011]
- 111186386: neutrophil cytosol factor 4-like [K08012]
- NCF4 (111187847): neutrophil cytosol factor 4 isoform X1 [K08012]
- CANX (111169263): calnexin [K08054]
- CALR (111166685): calreticulin [K08057]
- 111175474: calreticulin [K08057]
- PIK3R4 (111168155): phosphoinositide 3-kinase regulatory subunit 4 [K08333; EC 2.7.11.1]
- BECN1 (111166353): beclin-1 isoform X1 [K08334]
- BECN2 (111177424): beclin-2 [K08334]
- ATG12 (111183460): ubiquitin-like protein ATG12 isoform X1 [K08336]
- ATG7 (111168983): ubiquitin-like modifier-activating enzyme ATG7 isoform X1 [K08337]
- ATG5 (111164094): autophagy protein 5 isoform X1 [K08339]
- GABARAPL1 (111176756): gamma-aminobutyric acid receptor-associated protein-like 1 [K08341]
- GABARAPL2 (111179501): gamma-aminobutyric acid receptor-associated protein-like 2 isoform X1 [K08341]
- GABARAP (111185712): gamma-aminobutyric acid receptor-associated protein [K08341]
- ATG4A (111165750): cysteine protease ATG4A isoform X1 [K08342; EC 3.4.22.-]
- ATG4D (111166006): cysteine protease ATG4D isoform X1 [K08342; EC 3.4.22.-]
- ATG4B (111172017): cysteine protease ATG4B [K08342; EC 3.4.22.-]
- ATG4C (111178473): cysteine protease ATG4C [K08342; EC 3.4.22.-]
- ATG3 (111187985): ubiquitin-like-conjugating enzyme ATG3 [K08343]
- STX7 (111165808): syntaxin-7 isoform X1 [K08488]
- STX18 (111171453): syntaxin-18 isoform X1 [K08492]
- SNAP23 (111181693): synaptosomal-associated protein 23 [K08508]
- VAMP7 (111170739): vesicle-associated membrane protein 7 [K08515]
- 111187555: vesicle-associated membrane protein 714-like [K08515]
- SEC22B (111179960): vesicle-trafficking protein SEC22b [K08517]
- 111176755: oxidized low-density lipoprotein receptor 1-like isoform X1 [K08763]
- SEC61B (111188085): protein transport protein Sec61 subunit beta [K09481]
- COLEC12 (111181449): collectin-12 [K10062]
- COLEC11 (111168000): collectin-11 [K10066]
- 111183594: pulmonary surfactant-associated protein A isoform X1 [K10067]
- SFTPD (111183563): pulmonary surfactant-associated protein D [K10068]
- CLEC7A (111176754): C-type lectin domain family 7 member A-like isoform X1 [K10074]
- M6PR (111176739): cation-dependent mannose-6-phosphate receptor isoform X1 [K10089]
- TLR2 (111187714): toll-like receptor 2 [K10159]
- TLR4 (111177277): toll-like receptor 4 isoform X1 [K10160]
- TLR6 (111170623): toll-like receptor 6 [K10169]
- DYNC1H1 (111176063): cytoplasmic dynein 1 heavy chain 1 [K10413]
- DYNC2H1 (111167585): cytoplasmic dynein 2 heavy chain 1 [K10414]
- DYNC1I2 (111172862): cytoplasmic dynein 1 intermediate chain 2 isoform X1 [K10415]
- DYNC1I1 (111181261): cytoplasmic dynein 1 intermediate chain 1 isoform X1 [K10415]
- DYNC1LI1 (111164263): cytoplasmic dynein 1 light intermediate chain 1 isoform X1 [K10416]
- DYNC1LI2 (111179669): cytoplasmic dynein 1 light intermediate chain 2 isoform X1 [K10416]
- DYNC2LI1 (111174819): cytoplasmic dynein 2 light intermediate chain 1 [K10417]
- DYNLL1 (111162681): dynein light chain 1, cytoplasmic [K10418]
- DYNLL2 (111163705): dynein light chain 2, cytoplasmic [K10418]
- 111165287: dynein light chain 1, cytoplasmic-like [K10418]
- 111176950: dynein light chain 1, cytoplasmic-like [K10418]
- DYNLRB2 (111179477): dynein light chain roadblock-type 2 isoform X1 [K10419]
- DYNLRB1 (111184256): dynein light chain roadblock-type 1 isoform X1 [K10419]
- DYNLT1 (111167470): dynein light chain Tctex-type 1 isoform X1 [K10420]
- DYNLT3 (111170457): dynein light chain Tctex-type 3 [K10420]
- DCTN2 (111173835): dynactin subunit 2 isoform X1 [K10424]
- DCTN3 (111163116): dynactin subunit 3 isoform X1 [K10425]
- DCTN4 (111183100): dynactin subunit 4 [K10426]
- DCTN5 (111182238): dynactin subunit 5 [K10427]
- DCTN6 (111173475): dynactin subunit 6 [K10428]
- MAP1LC3C (111177426): microtubule-associated proteins 1A/1B light chain 3C [K10435]
- MAP1LC3B (111179417): microtubule-associated proteins 1A/1B light chain 3B [K10435]
- MAP1LC3A (111184255): microtubule-associated proteins 1A/1B light chain 3A [K10435]
- MPO (111163673): myeloperoxidase [K10789; EC 1.11.2.2]
- SEC61A1 (111168794): protein transport protein Sec61 subunit alpha isoform X1 [K10956]
- SEC61A2 (111178002): protein transport protein Sec61 subunit alpha isoform X1 [K10956]
- ANPEP (111169657): aminopeptidase N [K11140; EC 3.4.11.2]
- HGS (111182700): hepatocyte growth factor-regulated tyrosine kinase substrate [K12182]
- EEA1 (111163573): early endosome antigen 1 isoform X1 [K12478]
- NOS1 (111186931): nitric oxide synthase, brain isoform X1 [K13240; EC 1.14.13.39]
- STX4 (111182130): syntaxin-4 [K13502]
- VAMP2 (111185835): vesicle-associated membrane protein 2 [K13504]
- VAMP3 (111187186): vesicle-associated membrane protein 3 [K13505]
- STX12 (111163353): syntaxin-12 [K13813]
- 111181737: syntaxin-12-like [K13813]
- CORO1A (111182183): coronin-1A isoform X1 [K13882]
- RILP (111185655): rab-interacting lysosomal protein isoform X1 [K13883]
- MARCO (111183372): macrophage receptor MARCO isoform X1 [K13884]
- SCARB1 (111187005): scavenger receptor class B member 1 isoform X1 [K13885]
- LYZ (111173759): lysozyme C [K13915; EC 3.2.1.17]
- ALB (111187688): serum albumin [K16141]
- ACTR1A (111172361): alpha-centractin [K16575]
- ACTR1B (111187469): beta-centractin [K16575]
- ACTR10 (111173116): actin-related protein 10 isoform X1 [K16576]
- THBS1 (111181763): thrombospondin-1 [K16857]
- LTF (111174473): lactotransferrin [K17283; EC 3.4.21.-]
- ATG16L1 (111171948): autophagy-related protein 16-1 isoform X1 [K17890]
- RUBCN (111171963): run domain Beclin-1-interacting and cysteine-rich domain-containing protein isoform X1 [K19330]
- RABGEF1 (111182075): rab5 GDP/GTP exchange factor isoform X1 [K20131]
- OSBPL1A (111181474): oxysterol-binding protein-related protein 1 isoform X1 [K20174]
- OSBPL2 (111186618): oxysterol-binding protein-related protein 2 isoform X1 [K20174]
- VPS11 (111167411): vacuolar protein sorting-associated protein 11 homolog isoform X1 [K20179]
- VPS16 (111184376): vacuolar protein sorting-associated protein 16 homolog isoform X1 [K20180]
- VPS18 (111181727): vacuolar protein sorting-associated protein 18 homolog [K20181]
- VPS33A (111186883): vacuolar protein sorting-associated protein 33A isoform X1 [K20182]
- VPS39 (111181700): vam6/Vps39-like protein isoform X1 [K20183]
- VPS41 (111184485): vacuolar protein sorting-associated protein 41 homolog isoform X1 [K20184]
- MON1A (111174375): vacuolar fusion protein MON1 homolog A isoform X1 [K20195]
- MON1B (111179487): vacuolar fusion protein MON1 homolog B [K20195]
- ATG16L2 (111184827): autophagy-related protein 16-2 isoform X1 [K20868]
- LCN2 (111177179): lipocalin 2 [K21129]
- UVRAG (111184881): UV radiation resistance-associated gene protein [K21249]
- CYBB (111170450): cytochrome b-245 heavy chain isoform X1 [K21421; EC 1.-.-.-]
- HVCN1 (111186830): voltage-gated hydrogen channel 1 [K22644]
- DNM2 (111166089): dynamin-2 isoform X1 [K23484; EC 3.6.5.5]
- AZU1 (111170515): azurocidin [K24665]
- BPI (111184188): bactericidal permeability-increasing protein [K25374]
- TIMD4 (111183151): T-cell immunoglobulin and mucin domain-containing protein 4 [K26936]
- CCZ1 (111181894): vacuolar fusion protein CCZ1 homolog isoform X1 [K27045]
- GAPVD1 (111177216): GTPase-activating protein and VPS9 domain-containing protein 1 isoform X1 [K27566]
